Organism: Populus trichocarpa
Source: PlantRegMap
Method: promoter motif matches that lie in conserved elements or pass the FunTFBS conservation filter

Targets with a functional binding site (FunTFBS) (11):
Potri.001G183700, Potri.001G239300, Potri.002G029800, Potri.006G072700, Potri.008G060900, Potri.010G234200, Potri.011G102100, Potri.011G154400, Potri.017G118100, Potri.019G010200, Potri.T165200

Targets with a motif in a conserved element (56):
Potri.001G014800 Potri.001G170400 Potri.001G205400 Potri.002G060700 Potri.002G123300 Potri.002G230300 Potri.003G004600 Potri.003G115200 Potri.003G132700 Potri.003G138600 Potri.004G103900 Potri.004G191500 Potri.004G206100 Potri.005G035900 Potri.005G219300 Potri.005G260400 Potri.006G044600 Potri.006G085000 Potri.006G214300 Potri.006G239700 Potri.008G006700 Potri.008G051200 Potri.008G063400 Potri.008G101400 Potri.009G004900
Potri.009G102500 Potri.009G148900 Potri.009G167400 Potri.010G031600 Potri.010G083500 Potri.010G145400 Potri.010G209400 Potri.010G247800 Potri.011G058200 Potri.011G074800 Potri.011G097400 Potri.011G113600 Potri.012G017400 Potri.012G113900 Potri.013G066600 Potri.013G136900 Potri.013G137000 Potri.013G137400 Potri.014G006200 Potri.014G151900 Potri.015G010500 Potri.015G022000 Potri.015G025900 Potri.018G133900 Potri.019G028200
Potri.019G028300 Potri.019G106100 Potri.019G106500 Potri.019G107500 Potri.019G115600 Potri.T006600

Regulon: Potri.014G090300 targets
